Vesicle trafficking > post-Golgi trafficking > vesicle tethering > RAB5-RAB7-dependent pathway
Actinidia chinensis, MapMan bin assignment (PLAZA 5.0)

Identifier: 22.3.4.5
Parent bin: Vesicle trafficking > post-Golgi trafficking > vesicle tethering
Child terms with annotated genes: Vesicle trafficking > post-Golgi trafficking > vesicle tethering > RAB5-RAB7-dependent pathway > small GTPase (RAB5) (7); Vesicle trafficking > post-Golgi trafficking > vesicle tethering > RAB5-RAB7-dependent pathway > RAB5 nucleotide exchange factor (VPS9) (2); Vesicle trafficking > post-Golgi trafficking > vesicle tethering > RAB5-RAB7-dependent pathway > RAB5 canonical effector (EREX) (4); Vesicle trafficking > post-Golgi trafficking > vesicle tethering > RAB5-RAB7-dependent pathway > RAB5 plant-specific effector (PUF2) (2); Vesicle trafficking > post-Golgi trafficking > vesicle tethering > RAB5-RAB7-dependent pathway > MON1-CCZ1 RAB7 nucleotide exchange factor complex (6)

Vesicle trafficking > post-Golgi trafficking > vesicle tethering > RAB5-RAB7-dependent pathway > small GTPase (RAB5) (7):
- Actinidia01805
- Actinidia20351
- Actinidia28773
- Actinidia32436
- Actinidia32684
- Actinidia35703
- Actinidia38864

Vesicle trafficking > post-Golgi trafficking > vesicle tethering > RAB5-RAB7-dependent pathway > RAB5 nucleotide exchange factor (VPS9) (2):
- Actinidia01536
- Actinidia29433

Vesicle trafficking > post-Golgi trafficking > vesicle tethering > RAB5-RAB7-dependent pathway > RAB5 canonical effector (EREX) (4):
Actinidia01735, Actinidia14600, Actinidia15669, Actinidia15751

Vesicle trafficking > post-Golgi trafficking > vesicle tethering > RAB5-RAB7-dependent pathway > RAB5 plant-specific effector (PUF2) (2):
Actinidia37449, Actinidia15110

Vesicle trafficking > post-Golgi trafficking > vesicle tethering > RAB5-RAB7-dependent pathway > MON1-CCZ1 RAB7 nucleotide exchange factor complex (6):
Actinidia07137, Actinidia12402, Actinidia12926, Actinidia13994, Actinidia13995, Actinidia24103
